Phenylalanine, tyrosine and tryptophan biosynthesis - Thiothrix lacustris
KEGG pathway tlc00400
Organism: Thiothrix lacustris (Prokaryotes > Bacteria > other Gammaproteobacteria > Thiothrix)
Genes are placed on KEGG's reference pathway by orthology. The organism may not use every step.
Class: Metabolism > Amino acid metabolism

## Shikimate pathway, phosphoenolpyruvate + erythrose-4P => chorismate (module M00022, complete in this genome)
(1) Phosphoenolpyruvate + D-Erythrose 4-phosphate => 2-Dehydro-3-deoxy-D-arabino-heptonate 7-phosphate. Phosphoenolpyruvate + D-Erythrose 4-phosphate + H2O <=> 2-Dehydro-3-deoxy-D-arabino-heptonate 7-phosphate + Orthophosphate (R01826, EC 2.5.1.54). Catalysed by 3-deoxy-7-phosphoheptulonate synthase: aroG (RCF98_17250).
(2) 2-Dehydro-3-deoxy-D-arabino-heptonate 7-phosphate => 3-Dehydroquinate. 2-Dehydro-3-deoxy-D-arabino-heptonate 7-phosphate <=> 3-Dehydroquinate + Orthophosphate (R03083, EC 4.2.3.4). Catalysed by 3-dehydroquinate synthase: aroB (RCF98_03640).
(3) 3-Dehydroquinate <=> 3-Dehydroshikimate. 3-Dehydroquinate <=> 3-Dehydroshikimate + H2O (R03084, EC 4.2.1.10). Catalysed by 3-dehydroquinate dehydratase II: aroQ (RCF98_00740).
(4) 3-Dehydroshikimate <=> Shikimate. Shikimate + NADP+ <=> 3-Dehydroshikimate + NADPH + H+ (R02413, EC 1.1.1.25). Catalysed by shikimate dehydrogenase: aroE (RCF98_00995).
(5) Shikimate => Shikimate 3-phosphate. ATP + Shikimate <=> ADP + Shikimate 3-phosphate (R02412, EC 2.7.1.71). Catalysed by shikimate kinase: RCF98_03635.
(6) Shikimate 3-phosphate <=> 5-O-(1-Carboxyvinyl)-3-phosphoshikimate. Phosphoenolpyruvate + Shikimate 3-phosphate <=> Orthophosphate + 5-O-(1-Carboxyvinyl)-3-phosphoshikimate (R03460, EC 2.5.1.19). Catalysed by 3-phosphoshikimate 1-carboxyvinyltransferase: aroA (RCF98_00915).
(7) 5-O-(1-Carboxyvinyl)-3-phosphoshikimate => Chorismate. 5-O-(1-Carboxyvinyl)-3-phosphoshikimate <=> Chorismate + Orthophosphate (R01714, EC 4.2.3.5). Catalysed by chorismate synthase: aroC (RCF98_13085).

## Tryptophan biosynthesis, chorismate => tryptophan (module M00023, complete in this genome)
(1) Chorismate => Anthranilate. Chorismate + Ammonia <=> Anthranilate + Pyruvate + H2O (R00985, EC 4.1.3.27). Catalysed by anthranilate synthase component I: trpE (RCF98_01620); anthranilate synthase component II: RCF98_01625. Alternatively: Chorismate + L-Glutamine <=> Anthranilate + Pyruvate + L-Glutamate (R00986, EC 4.1.3.27). Catalysed by anthranilate synthase component I: trpE; anthranilate synthase component II: RCF98_01625.
(2) Anthranilate <=> N-(5-Phospho-D-ribosyl)anthranilate. N-(5-Phospho-D-ribosyl)anthranilate + Diphosphate <=> Anthranilate + 5-Phospho-alpha-D-ribose 1-diphosphate (R01073, EC 2.4.2.18). Catalysed by anthranilate phosphoribosyltransferase: trpD (RCF98_16235).
(3) N-(5-Phospho-D-ribosyl)anthranilate <=> 1-(2-Carboxyphenylamino)-1-deoxy-D-ribulose 5-phosphate (R03509, EC 5.3.1.24). Catalysed by phosphoribosylanthranilate isomerase: RCF98_04950.
(4) 1-(2-Carboxyphenylamino)-1-deoxy-D-ribulose 5-phosphate <=> Indoleglycerol phosphate. 1-(2-Carboxyphenylamino)-1-deoxy-D-ribulose 5-phosphate <=> Indoleglycerol phosphate + CO2 + H2O (R03508, EC 4.1.1.48). Catalysed by indole-3-glycerol phosphate synthase: trpC (RCF98_16240).
(5) Indoleglycerol phosphate <=> L-Tryptophan. L-Serine + Indoleglycerol phosphate <=> L-Tryptophan + D-Glyceraldehyde 3-phosphate + H2O (R02722, EC 4.2.1.20). Catalysed by tryptophan synthase alpha chain: trpA (RCF98_04890); tryptophan synthase beta chain: trpB (RCF98_04895).

## Tyrosine biosynthesis, chorismate => HPP => tyrosine (module M00025, partly present)
(1) Chorismate <=> Prephenate (R01715, EC 5.4.99.5). Catalysed by chorismate mutase / prephenate dehydratase: pheA (RCF98_17005).
(2) Prephenate <=> 3-(4-Hydroxyphenyl)pyruvate. Prephenate + NAD+ <=> 3-(4-Hydroxyphenyl)pyruvate + CO2 + NADH + H+ (R01728, EC 1.3.1.12). Catalysed by prephenate dehydrogenase: RCF98_00925.
(3) 3-(4-Hydroxyphenyl)pyruvate <=> L-Tyrosine. L-Tyrosine + 2-Oxoglutarate <=> 3-(4-Hydroxyphenyl)pyruvate + L-Glutamate (R00734, EC 2.6.1.1, 2.6.1.9). Catalysed by aspartate aminotransferase: RCF98_01065; histidinol-phosphate aminotransferase: hisC (RCF98_00930), hisC (RCF98_01985).

## Further reactions
* Prephenate => Phenylpyruvate. Prephenate <=> Phenylpyruvate + H2O + CO2 (R01373, EC 4.2.1.51). Catalysed by chorismate mutase / prephenate dehydratase: pheA.
* Phenylpyruvate <=> L-Phenylalanine. L-Phenylalanine + 2-Oxoglutarate <=> Phenylpyruvate + L-Glutamate (R00694, EC 2.6.1.1, 2.6.1.9). Catalysed by aspartate aminotransferase: RCF98_01065; histidinol-phosphate aminotransferase: hisC.
* L-Arogenate => L-Phenylalanine. L-Arogenate <=> L-Phenylalanine + H2O + CO2 (R00691, EC 4.2.1.51). Catalysed by chorismate mutase / prephenate dehydratase: pheA.
* Chorismate => 3-Hydroxybenzoate. Chorismate <=> 3-Hydroxybenzoate + Pyruvate (R10597, EC 4.1.3.45). Catalysed by chorismate lyase / 3-hydroxybenzoate synthase: RCF98_05295.
* Indoleglycerol phosphate <=> Indole. Indoleglycerol phosphate <=> Indole + D-Glyceraldehyde 3-phosphate (R02340, EC 4.2.1.20). Catalysed by tryptophan synthase alpha chain: trpA; tryptophan synthase beta chain: trpB.
* Indole => L-Tryptophan. L-Serine + Indole <=> L-Tryptophan + H2O (R00674, EC 4.2.1.20). Catalysed by tryptophan synthase alpha chain: trpA; tryptophan synthase beta chain: trpB.

## Modules complete in this genome
* Shikimate pathway, phosphoenolpyruvate + erythrose-4P => chorismate (M00022)
* Tryptophan biosynthesis, chorismate => tryptophan (M00023)
